# Mismatch repair - Ailuropoda melanoleuca (giant panda)
KEGG pathway aml03430
Organism: Ailuropoda melanoleuca (giant panda) (Eukaryotes > Animals > Mammals > Carnivora)
Derived from the reference map by orthology, which does not show that the pathway is active here.
Class: Genetic Information Processing > Replication and repair

[Genes]
* SSBP1 (100464335): single-stranded DNA-binding protein [K03111]
* PMS2 (100479118): PMS2 postmeiotic segregation increased 2 (S. cerevisiae) [K10858]
* MLH1 (100476536): mutL homolog 1, colon cancer, nonpolyposis type 2 (E. coli) [K08734]
* MSH6 (100471984): mutS homolog 6 (E. coli) [K08737]
* MSH2 (100471735): mutS homolog 2, colon cancer, nonpolyposis type 1 (E. coli) [K08735]
* MSH3 (100475866): mutS homolog 3 (E. coli) [K08736]
* MLH3 (100481228): DNA mismatch repair protein Mlh3-like [K08739]
* RFC1 (100467356): replication factor C subunit 1-like [K10754]
* RFC4 (100481728): replication factor C (activator 1) 4, 37kDa [K10755]
* RFC2 (100473372): replication factor C subunit 2-like [K10755]
* RFC5 (100465408): replication factor C (activator 1) 5, 36.5kDa [K10756]
* RFC3 (100472100): replication factor C (activator 1) 3, 38kDa [K10756]
* PCNA (100474064): proliferating cell nuclear antigen-like [K04802]
* EXO1 (100475636): exonuclease 1 [K10746; EC 3.1.-.-]
* RPA1 (100481495): replication protein A1, 70kDa [K07466]
* RPA2 (100468802): replication protein A 32 kDa subunit-like [K10739]
* RPA3 (100484861): replication protein A 14 kDa subunit-like [K10740]
* RPA4 (100483284): replication protein A 30 kDa subunit-like [K10741]
* POLD1 (100467480): DNA polymerase delta catalytic subunit-like [K02327; EC 2.7.7.7]
* POLD2 (100475245): DNA polymerase delta subunit 2-like [K02328]
* POLD3 (100471417): polymerase (DNA-directed), delta 3, accessory subunit [K03504]
* POLD4 (100463994): DNA polymerase delta subunit 4-like [K03505]
* LIG1 (100482586): ligase I, DNA, ATP-dependent [K10747; EC 6.5.1.1, 6.5.1.6, 6.5.1.7]
